# Virion - Human immunodeficiency virus - Antechinus flavipes (yellow-footed antechinus)
KEGG pathway afz03260
Organism: Antechinus flavipes (yellow-footed antechinus) (Eukaryotes > Animals > Mammals > other Metatheria)
Genes are placed on KEGG's reference pathway by orthology. The organism may not use every step.
Class: Genetic Information Processing > Information processing in viruses

Genes:
* 127564552: C-C chemokine receptor type 5-like [K04180]
* 127564643: C-C chemokine receptor type 5-like [K04180]
* CXCR4 (127554363): C-X-C chemokine receptor type 4 [K04189]
* CD4 (127564449): T-cell surface glycoprotein CD4 isoform X1 [K06454]
* CD209 (127545319): CD209 antigen isoform X1 [K06563]
